Organism: Leekyejoonella antrihumi. Proteins placed by automatic annotation (unreviewed entries).

Member: trehalose-phosphatase (EC 3.1.3.12). Genes: otsB (FGL98_00170, A0A563EAP1)
  alpha,alpha-trehalose 6-phosphate + H2O = alpha,alpha-trehalose + phosphate [RHEA:23420]
Other members. Genes: treZ (FGL98_00610, A0A563E8N5)

Pathway: trehalose biosynthesis (glycan biosynthesis) in Leekyejoonella antrihumi.
